A KEGG organism pathway
Organism: Pseudomonas eucalypticola (Prokaryotes > Bacteria > other Gammaproteobacteria > Pseudomonas)
Derived from the reference map by orthology, which does not show that the pathway is active here.

Reactions
* 4-Chloro-L-lysine => 2-Amino-4-chloro-4-pentenoic acid. 4-Chloro-L-lysine + Reduced acceptor + Oxygen <=> 2-Amino-4-chloro-4-pentenoic acid + Acceptor + Formaldehyde + Ammonia + H2O (R12408, EC 1.14.99.-). Catalysed by 4-chloro-allylglycine synthase: HWQ56_12235.
* (2E)-3-(4-Hydroxyphenyl)-2-isocyanoprop-2-enoate <=> Paerucumarin (R12884). Catalysed by paerucumarin biosynthesis protein PvcC: HWQ56_05735.

Compounds on the reference map, across all species
Pyruvate; Acetyl-CoA; L-Glutamate; 2-Oxoglutarate; Oxaloacetate; L-Alanine; L-Lysine; L-Aspartate; L-Serine; L-Ornithine; L-Tryptophan; L-Phenylalanine; L-Tyrosine; Malonyl-CoA; D-Fructose 6-phosphate; Anthranilate; Isopentenyl diphosphate; 3-Phospho-D-glycerate; Chorismate; D-Erythrose 4-phosphate; Geranylgeranyl diphosphate; L-Aspartate 4-semialdehyde; D-Ornithine; O-Phospho-L-serine; N6-Hydroxy-L-lysine; L-2,3-Diaminopropanoate; N6-Acetyl-N6-hydroxy-L-lysine; 2-Amino-4-chloro-4-pentenoic acid; Aerobactin; 3-Amino-4-hydroxybenzoate; N2-Citryl-N6-acetyl-N6-hydroxy-L-lysine; 2-Amino-4,5-dihydroxy-6-oxo-7-(phosphooxy)heptanoate; Grixazone B; Cyclooctat-9-en-7-ol; Dihydromonacolin L acid; 3alpha-Hydroxy-3,5-dihydromonacolin L acid; Monacolin L acid; Monacolin J acid; Dihydromonacolin L-[acyl-carrier protein]; (S)-2-Methylbutanoyl-[acp]; Lovastatin acid; N-[(2S)-2-Amino-2-carboxyethyl]-L-glutamate; (2S)-3-(4-Hydroxyphenyl)-2-isocyanopropanoate; (2E)-3-(4-Hydroxyphenyl)-2-isocyanoprop-2-enoate; Cyclooctat-9-ene-5,7-diol; Cyclooctatin; 2-[(L-Alanin-3-ylcarbamoyl)methyl]-2-hydroxybutanedioate; 2-[(2-Aminoethylcarbamoyl)methyl]-2-hydroxybutanedioate; 2-[(L-Alanin-3-ylcarbamoyl)methyl]-3-(2-aminoethylcarbamoyl)-2-hydroxypropanoate; Staphyloferrin B; N5-Citryl-D-ornithine; Staphyloferrin A; 4-Chloro-L-lysine; L-Propargylglycine; gamma-L-Glutamyl-L-propargylglycine; L-gamma-Glutamyl-(3R)-L-beta-ethynylserine; L-beta-Ethynylserine; Cyclo(L-Trp-L-Phe); N-Methyl-cyclo(L-Trp-L-Phe); (-)-Ditryptophenaline; Fumiquinazoline F; Fumiquinazoline F-indoline-2',3'-diol; Fumiquinazoline A; Fumiquinazoline C; Fumiquinazoline D; Paerucumarin

The pathway described above: Biosynthesis of various other secondary metabolites - Pseudomonas eucalypticola
KEGG pathway pez00997
Class: Metabolism > Biosynthesis of other secondary metabolites

Related pathways
* Glycolysis / Gluconeogenesis; Citrate cycle (TCA cycle); Alanine, aspartate and glutamate metabolism; Glycine, serine and threonine metabolism; Phenylalanine, tyrosine and tryptophan biosynthesis; Terpenoid backbone biosynthesis
